Organism: Eucalyptus grandis
Source: MapMan bin assignment (MapMan 3, Phytozome 201)

Genes assigned to this bin (1):
- oxaloacetate

MapMan bin: TCA / org transformation > TCA
Identifier: 8.1.1008
Parent bin: TCA / org transformation > TCA
